Organism: Komagataeibacter sucrofermentans. Proteins placed by automatic annotation (unreviewed entries).

Other members. Genes: shc (CFR77_08930, A0A318QN92)

Pathway: hopanoid biosynthesis (secondary metabolite biosynthesis) in Komagataeibacter sucrofermentans.
